L-proline degradation into L-glutamate in Phyllobacterium phragmitis

Class: Amino-acid degradation. Proteins placed by automatic annotation (unreviewed entries).

Sub-pathway: L-glutamate from L-proline
Step 2 of 2: L-glutamate gamma-semialdehyde dehydrogenase (EC 1.2.1.88); proline dehydrogenase (EC 1.5.5.2). Genes: C5748_03620 (A0A2S9IXP4)
  L-glutamate 5-semialdehyde + NAD(+) + H2O = L-glutamate + NADH + 2 H(+) [RHEA:30235]
  L-proline + a quinone = (S)-1-pyrroline-5-carboxylate + a quinol + H(+) [RHEA:23784]
